# Benzoate degradation - Nocardioides daphniae
KEGG pathway ndp00362
Organism: Nocardioides daphniae (Prokaryotes > Bacteria > Actinomycetota > Nocardioides)
The steps and any description are KEGG's general ones. This genome's genes are matched to them by orthology.
Class: Metabolism > Xenobiotics biodegradation and metabolism

[Reactions]
- 2-Oxocyclohexane-1-carbonyl-CoA => Pimeloyl-CoA. 2-Oxocyclohexane-1-carbonyl-CoA + H2O <=> Pimeloyl-CoA (R05592, EC 3.1.2.-). Catalysed by 2-ketocyclohexanecarboxyl-CoA hydrolase: E2C04_03140.
- 2-Oxo-2,3-dihydrofuran-5-acetate => 3-Oxoadipate. 2-Oxo-2,3-dihydrofuran-5-acetate + H2O <=> 3-Oxoadipate (R02991, EC 3.1.1.24). Catalysed by 3-oxoadipate enol-lactonase: E2C04_00830.
- Cyclohexane-1-carboxylate => trans-4-Hydroxycyclohexanecarboxylate. Cyclohexane-1-carboxylate + 2 Reduced ferredoxin + Oxygen + 2 H+ <=> trans-4-Hydroxycyclohexanecarboxylate + 2 Oxidized ferredoxin + H2O (R13327, EC 1.14.15.40). Catalysed by 3-phenylpropionate/trans-cinnamate dioxygenase ferredoxin reductase component: E2C04_17155.
- 3-Oxoadipyl-CoA => Succinyl-CoA + Acetyl-CoA. Succinyl-CoA + Acetyl-CoA <=> CoA + 3-Oxoadipyl-CoA (R00829, EC 2.3.1.16). Catalysed by acetyl-CoA acyltransferase: E2C04_03250.
- 3-Oxopimeloyl-CoA => Glutaryl-CoA. 3-Oxopimeloyl-CoA + CoA <=> Glutaryl-CoA + Acetyl-CoA (R05586, EC 2.3.1.16). Catalysed by acetyl-CoA acyltransferase: E2C04_03250.
- Crotonoyl-CoA => (S)-3-Hydroxybutanoyl-CoA. (S)-3-Hydroxybutanoyl-CoA <=> Crotonoyl-CoA + H2O (R03026, EC 4.2.1.17). Catalysed by enoyl-CoA hydratase: E2C04_11755.
- (S)-3-Hydroxybutanoyl-CoA => Acetoacetyl-CoA. (S)-3-Hydroxybutanoyl-CoA + NADP+ <=> Acetoacetyl-CoA + NADPH + H+ (R01976, EC 1.1.1.157). Catalysed by 3-hydroxybutyryl-CoA dehydrogenase: E2C04_03305, E2C04_11850.
- Acetoacetyl-CoA => Acetyl-CoA. 2 Acetyl-CoA <=> CoA + Acetoacetyl-CoA (R00238, EC 2.3.1.16, 2.3.1.9). Catalysed by acetyl-CoA C-acetyltransferase: E2C04_01310, E2C04_03315, E2C04_07650, E2C04_11810, E2C04_17245; acetyl-CoA acyltransferase: E2C04_03250.
